One subsystem of AGORA2 Brachyspira aalborgi W1, a genome-scale metabolic model of Brachyspira aalborgi W1, version 2.01: 4 reactions and 5 genes.

reaction | equation | compartment | EC | gene rule | PMID
acyl-CoA dehydrogenase (butanoyl-CoA) | crotonoyl-CoA(4-) + H+ + NADH <=> Butanoyl-CoA + NAD+ | cytosol | 1.3.8.1 | Brachyspira_aalborgi_W1__.RAST.CDS.251 | -
butyrate---acetoacetate CoA-transferase | Acetoacetate + Butanoyl-CoA <=> Acetoacetyl-CoA + Butyrate | cytosol | 2.8.3.9 | Brachyspira_aalborgi_W1__.RAST.CDS.2033 or Brachyspira_aalborgi_W1__.RAST.CDS.2032 | -
acetoacetyl-CoA reductase reversible | Acetoacetyl-CoA + H+ + NADPH => (S)-3-hydroxybutanoyl-CoA(4-) + NADP+ | cytosol | - | Brachyspira_aalborgi_W1__.RAST.CDS.1347 | -
(R)-3-Hydroxybutanoate:NAD+ oxidoreductase | (R)-3-hydroxybutyrate + NAD+ <=> Acetoacetate + H+ + NADH | cytosol | 1.1.1.30 | Brachyspira_aalborgi_W1__.RAST.CDS.1350 | -

Subsystem: Butanoate metabolism